Cytoskeleton organisation > plastid movement > WEB1-PMI2 actin filament reorganisation complex
Setaria viridis, MapMan bin assignment (PLAZA 5.0)

Identifier: 20.5.7
Parent bin: Cytoskeleton organisation > plastid movement
Child terms with annotated genes: Cytoskeleton organisation > plastid movement > WEB1-PMI2 actin filament reorganisation complex > component WEB1 (2); Cytoskeleton organisation > plastid movement > WEB1-PMI2 actin filament reorganisation complex > component PMI2 (1)

Cytoskeleton organisation > plastid movement > WEB1-PMI2 actin filament reorganisation complex > component WEB1 (2):
LOC117843685, LOC117837066

Cytoskeleton organisation > plastid movement > WEB1-PMI2 actin filament reorganisation complex > component PMI2 (1):
- LOC117859318 (protein PLASTID MOVEMENT IMPAIRED 15)
